Moraxella canis HAMBI_2792

Carbohydrate-active enzymes of this genome, by CAZy family (locus or protein name [GenBank protein]).
Taxonomy ID: 90239
Lineage: cellular organisms; Bacteria; Pseudomonadati; Pseudomonadota; Gammaproteobacteria; Moraxellales; Moraxellaceae; Moraxella
Glycoside Hydrolases (GH) in 6 proteins; GlycosylTransferases (GT) in 18 proteins; Carbohydrate Esterases (CE) in 1 proteins; Carbohydrate-Binding Modules (CBM) in 4 proteins

GH3 (1): U0021_06315 (NagZ) [WQE03374.1]
GH23 (2): U0021_02690 [WQE04519.1]; U0021_08485 [WQE03768.1]
GH23+CBM50+CBM50+CBM50+CBM50+CBM50+CBM50 (1): U0021_00465 [WQE04111.1]
GH103 (2): U0021_00285 [WQE04076.1]; U0021_05995 [WQE03319.1]
GT2 (1): U0021_04360 [WQE04818.1]
GT2+GT2 (1): U0021_00895 [WQE04193.1]
GT4 (3): U0021_00915 [WQE04197.1]; U0021_00920 [WQE04198.1]; U0021_00800 [WQE04175.1]
GT19 (1): U0021_01275 (LpxB) [WQE04263.1]
GT25 (4): U0021_00905 (fragment) [WQE04195.1]; U0021_00925 [WQE04199.1]; U0021_00900 (fragment) [WQE04194.1]; U0021_00910 [WQE04196.1]
GT28 (1): U0021_06390 (MurG) [WQE03386.1]
GT30 (1): U0021_02340 [WQE04457.1]
GT51 (3): U0021_07265 [WQE03541.1]; U0021_08160 (MrcB) [WQE03707.1]; U0021_01235 (MtgA) [WQE04255.1]
GT107+GT107 (1): U0021_03895 [WQE04739.1]
GT119 (1): U0021_03095 [WQE04590.1]
GTnc (1): U0021_04380 [WQE04822.1]
CE11 (1): U0021_07220 (LpxC) [WQE03532.1]
CBM50 (3): U0021_01055 [WQE04221.1]; U0021_03165 (LysM) [WQE04603.1]; U0021_02570 [WQE04497.1]